Traes_1DL_23D036A85 targets (part 2 of 2)
Triticum aestivum, PlantRegMap

Genes with the motif in their promoter, continued:
Traes_3DS_C0DC722C2 Traes_2BS_6B9AB4929 Traes_1AS_4BB379513 Traes_4DL_349F4D4EB Traes_1DS_9B253BCD6 Traes_1DS_B82ABFDD8 TRAES3BF028000050CFD_g Traes_5DL_C85A9E355 Traes_4AL_5D644DE5A Traes_7DL_70C90198F Traes_3DL_365F92C64 TRAES3BF010700090CFD_g Traes_2DS_DDD657D66 Traes_1DL_D9AEE2EFC Traes_2DL_B73CAF3271 Traes_5DL_A9969D596 Traes_6AS_0732EF72F Traes_4BL_068206930 Traes_2BL_A94143EB8 Traes_5DL_C283EB100 Traes_1AS_35E2ECF57 TRAES3BF030100060CFD_g TRAES3BF017100060CFD_g Traes_2AL_C32E14F72 Traes_1AL_4F3CAE982
Traes_5AL_C5FB0981B Traes_2DL_1B99EEBD5 Traes_5AL_C7DCA92BF Traes_4AL_08BFFB6F7 Traes_4BL_F3313D3D9 TRAES3BF253700030CFD_g Traes_5DL_04FB2797F Traes_5BL_D177DD0F9 Traes_1BL_1B2B3806B Traes_5BL_A6854B422 Traes_6BS_5CF9E0046 Traes_6AL_2B4A305CD TRAES3BF045500360CFD_g Traes_4AL_4C64FD46E Traes_1DL_BFD641AD9 Traes_1BS_B9324E371 TRAES3BF186900040CFD_g Traes_6AL_BACF84672 Traes_7DS_1A819E48F Traes_7AL_28E45C82A Traes_2AS_7A127A218 Traes_5BL_DE3C41FD5 Traes_2BL_33410A32A Traes_3DL_1EF551F7F Traes_5BL_151ECE618
Traes_7DS_640399FC8 Traes_4AL_8952EE772 Traes_6AS_4C413AC53 TRAES3BF065400200CFD_g Traes_1AL_9F7BACB04 Traes_6BL_3C07B33A1 Traes_7DS_00BD65F76 Traes_5DL_168384C09 Traes_5BS_55D8701CA Traes_5BL_7EBA07C3C Traes_4AL_2852A5F72 Traes_2BL_5B0460EA4 Traes_1BS_7366111C01 EPlTAEG00000006026 Traes_2AL_1DC03057C Traes_1BS_40116F0E7 Traes_2AS_901D984FE Traes_5BL_96481F640 Traes_6AS_BB50B129B Traes_5DL_A7FCD0B7A Traes_6BS_9B80698D3 Traes_4BS_DDDD362D5 Traes_2DL_B73CAF327 Traes_2AS_ADA59BD4F Traes_2AL_8184FCDCF
Traes_1BS_CB79E251D Traes_5AL_4EBA82A84 Traes_5DS_3EE830A43 Traes_5BL_05AC7CEC0 Traes_6AL_3D3A17B74 Traes_2BS_9BF3F0F0D TRAES3BF005600010CFD_g Traes_1AL_84EC3F1F6 Traes_1AL_E04AE1B94 TRAES3BF048200110CFD_g Traes_5DL_6E2DD80321 Traes_1AL_E1701918C TRAES3BF099900020CFD_g Traes_7BL_39451C0EC Traes_6AS_AF2053B40 Traes_4DL_1EA1CB86A TRAES3BF067800300CFD_g Traes_3AS_66C6C06AE Traes_2AL_43E7E5FD1 Traes_7DS_535C999731 Traes_4BL_2C839830E Traes_6AL_6A363ED85 Traes_3AL_29CC41B041 Traes_6AL_F7FCB9C03 Traes_5BL_5135C4ABA
TRAES3BF060500050CFD_g Traes_3AS_2E3130D1A Traes_4AL_2E9B496F6 TRAES3BF168400240CFD_g Traes_5DS_33C2E7E78 Traes_4AL_24901C231 Traes_5DS_09D7A479D Traes_2BL_7514768BD Traes_2AL_AC9DFE7D2 TRAES3BF024700070CFD_g Traes_4AS_167FECEB8 Traes_3AS_911E75040 Traes_1BL_EDDD35B93 Traes_6DL_D17FFDCC1 TRAES3BF042900010CFD_g Traes_3B_64DB68256 Traes_4AL_FB1AA1388 Traes_2BL_D1C92ABC6 Traes_2DS_E2C86DD0E Traes_2BL_0F18ED637 Traes_5BL_6E4024365 Traes_7BL_9868A774F Traes_3B_636D755BB Traes_5BS_2DB94D0A6 Traes_2AL_E73F95980
Traes_7BS_9D86AA119 Traes_6DL_DE5D1D2FD Traes_5BL_6C613A3D9 Traes_5DL_C07162B01 EPlTAEG00000006813 Traes_2AL_EC2CE85AC Traes_7AL_E1C6CD9BC Traes_6AS_274553918 Traes_1AS_7B176B545 Traes_4DL_102136B1E Traes_1DL_32AF5C75D Traes_7DS_4509F00BD Traes_1AL_1FA55DB17 Traes_2AL_8A6E84B96 Traes_5AS_092DF7A4F Traes_2BS_FF5A68083 TRAES3BF033800090CFD_g Traes_6AL_8E665D0BD Traes_1DL_625438C451 Traes_2BS_3518F803C Traes_2AL_FF65AEDE5 Traes_1AL_7949994C7 TRAES3BF010400380CFD_g Traes_6AS_8A865BB1E TRAES3BF036000180CFD_g
TRAES3BF085700010CFD_g Traes_4BS_CA5BAEA4C Traes_2AS_24CA17FD0 Traes_6BS_E1B76DB14 Traes_6BL_2981FD934 Traes_5AL_CA9083747 Traes_2AL_1622418A8 Traes_7DL_8CF7CD3B2 Traes_4AS_7258345F9 Traes_2AL_C9C97E786 Traes_1DL_0959B642D Traes_7DS_581C93D9F Traes_7DL_85376794B Traes_6AL_7DD1D409A Traes_2BS_D8EC76A3B Traes_1AS_6AA4114A2 Traes_3DL_42DFBDF3B Traes_6DS_4CE89EE07 Traes_5BS_174531189 Traes_4DS_6B94D4FA6 Traes_3DS_62F77951B Traes_1BS_C32640D51 Traes_2BL_692BF6383 EPlTAEG00000003810 Traes_2BL_1AF474D3D
Traes_5DS_EE2428362 Traes_2BL_D2D7B5992 Traes_1BS_0336F750F TRAES3BF035600030CFD_g Traes_2AL_0D5FBEE5A1 Traes_7AS_799E72BE7 Traes_4DS_B6A66F9B4 Traes_5AL_E9CD0C69B Traes_7DS_0B74D3494 Traes_7DL_807EB60BD Traes_1AL_1A5D607B4 Traes_4DL_61A868EDD Traes_2BL_890CC3CD11 Traes_4AS_F1B3DEB2E Traes_6AL_A4B860CA8 Traes_1DL_C2BDA84CE TRAES3BF047500150CFD_g Traes_7BS_9D1E05CB7 Traes_7DL_526A20A67 Traes_3AL_A30BA9ABD Traes_5DS_871545FA1 TRAES3BF049300050CFD_g Traes_2AL_728CADFD3 Traes_2BS_67C199FD1 Traes_5DS_940304198
Traes_2AL_D1FBC1F7A Traes_2DS_FB16AB9A8 Traes_5BS_F5683D9E0 Traes_4DL_5F364F238 Traes_5BL_E0C2C7D72 TRAES3BF098200010CFD_g Traes_5BS_C643C10BA Traes_3AS_010318DFA Traes_5BL_8E9CB3D87 EPlTAEG00000002784 EPlTAEG00000008407 Traes_3AL_E77F7C3EE Traes_1BL_A691CB10B Traes_7BS_5E72F0204 Traes_1AL_2EA7AE362 Traes_5BL_C02F72871 Traes_5BL_747BD9BF9 Traes_2BL_DDE4916E6 TRAES3BF055900010CFD_g Traes_2AL_8BF94C3FC Traes_2BL_8825A45DA Traes_5AS_EFBDFB910 Traes_2AS_BA5FD722B Traes_6BS_C67376A54 Traes_2AL_8BF94C3FC1
Traes_6BS_1E1FB96D8 Traes_4AL_838610882 Traes_2BS_823DC8649 Traes_5AL_F37254EFF Traes_6AS_13B35201B Traes_2AL_78E9FF61A Traes_2BS_50BE66985 Traes_6AS_06B298DCD TRAES3BF089400060CFD_g EPlTAEG00000001021 Traes_2AL_A16EC1B9E Traes_5BL_44AF2D5F3 Traes_1BS_BEC0ABF3A Traes_3AS_D2C285A5E Traes_7BS_0997D563B Traes_1BS_7366111C0 Traes_4BS_2E9D73915 Traes_4BS_1DCF82CB7 Traes_7AL_819EA90CB Traes_6DL_42DF4F0A4 Traes_2DL_9C57022E5 Traes_2BL_02465D5C6 Traes_6DL_D9112B7B8 EPlTAEG00000004089 Traes_4BS_F5C8786C6
Traes_7AS_F69BFB93E Traes_6DS_2A2F4ED98 TRAES3BF113500050CFD_g EPlTAEG00000002122 Traes_3DL_38BF9ECAA TRAES3BF091600170CFD_g TRAES3BF064800030CFD_g Traes_6BL_68802DE27 Traes_1DL_B6E6AC518 Traes_5DL_DDFA4F1BF Traes_7DL_11CFDAFA7 Traes_5AS_8C24B3F76 Traes_7DS_BB066C662 Traes_6DS_C39051FF6 Traes_5BL_E9EAD042A Traes_7BL_E58759E7A Traes_4AL_9CCB092A0 Traes_2AL_586D38EC1 Traes_5AL_03EDCE239 Traes_6BL_1E3714D6C Traes_5BL_7DD5EA2B9 Traes_1BL_99288A521 Traes_5AL_CFA8EDF16 Traes_7AL_B9461A6A5 Traes_6BS_5EFD2BB72
Traes_1DL_5C4C23E59 Traes_2BL_FC0F8A3DC Traes_7AS_164E878E5 Traes_7DL_4CE2DE5EB Traes_4DS_95156451B TRAES3BF074800020CFD_g Traes_6AL_7C6EE2D46 Traes_6AL_1F81F2854 Traes_1AL_F245CC03B Traes_5DL_36D55F65F Traes_4AS_D6E6B310D Traes_5BL_209E434C5 Traes_2BL_A387381AB Traes_7AS_B2573E3C1 Traes_4BL_E4DFC0FB0 Traes_4DL_084504C97 Traes_7AL_4842B84BF Traes_6DL_FA861D610 Traes_6DL_845E13FA0 Traes_6AS_72CF3F5891 Traes_2BL_D718E27A9 Traes_5AL_D38482402 Traes_5BS_CC14326462 Traes_2BL_D1CFC6332 Traes_7AL_4636AD6B7
Traes_6DS_B498AFDCA Traes_4DL_9A258CF36 TRAES3BF011700080CFD_g TRAES3BF048700050CFD_g Traes_1DS_8C0C4C146 Traes_2AL_68310BE33 Traes_7AS_0C70395CB Traes_3DL_D98A1BBBC Traes_4BS_973D1B453 EPlTAEG00000008502 Traes_4AS_320BACAB1 Traes_4DL_99168B17C Traes_2BS_79D534D71 Traes_4BS_10A0D74C5 Traes_7DS_B466284CB Traes_2BL_339C6874F Traes_2AS_CC66CC1C7 Traes_7DL_CBE05D40F Traes_6DS_D15EAC00C Traes_2DL_2CD927FDA Traes_4AL_CF95F8A58 Traes_7BL_B8F43EFA7 TRAES3BF075000020CFD_g Traes_7BL_CFEF72DA1 Traes_4AL_66D3F8329
Traes_6AL_F16B94218 Traes_7DL_67AB0F62C Traes_2BL_7F9F8D481 Traes_7AS_A8D17AEAC Traes_4AS_2558D388E Traes_5BL_5D8E3A685 Traes_1AL_9CC946A58 Traes_6DL_BB23C8EDB Traes_6AS_EAE7F2FC4 Traes_3DL_5C0BC5611 Traes_4BL_1B824E6A2 EPlTAEG00000001883 Traes_6DS_593E364A7 Traes_4DS_433A1A466 Traes_6BS_0AB25036B Traes_5BL_49CC5A4361 TRAES3BF272600020CFD_g Traes_5BL_917DF323B Traes_2AL_C2979B0C3 TRAES3BF113200050CFD_TG Traes_5BL_5E7DA45B9 Traes_2BL_6C85EA1BA Traes_2AL_E0AC9DBC7 Traes_5BL_9CC98DD38 Traes_1BS_AF17003EB
Traes_1BS_C2166CFB6 Traes_1AS_9623EDCAC Traes_5BL_18261E58D Traes_6AS_35FD7236D Traes_7AS_07A5CF8FF Traes_1AS_8081178CD Traes_7AS_54BAE64B5 TRAES3BF142500030CFD_g TRAES3BF113200140CFD_g Traes_5BS_2318BDAA8 Traes_6DL_09B11D518 Traes_5BL_9373ABC8F Traes_6AL_2A1DD517B Traes_4BL_7F70E06E1 Traes_7BL_8F5DE13E9 EPlTAEG00000004744 Traes_1BL_17A04D624 Traes_6DL_5DE35B12C Traes_4AL_40E835A94 Traes_6BL_708F113B2 Traes_7DL_E95F49CC7 Traes_6BL_80713D8E7 Traes_1AS_48275B0D9 Traes_2DL_0A0C46F2D Traes_4AL_B32330729
Traes_1BS_7A45335FC Traes_5BL_6E4AE0146 Traes_1BS_2E766829E TRAES3BF080100130CFD_g Traes_1DL_7EF27C52F Traes_4AL_3C75B9FA4 EPlTAEG00000005532 Traes_7DS_869CEA4EA TRAES3BF267200030CFD_g EPlTAEG00000000127 Traes_5DL_AE543DF1C Traes_4DL_0CB42BFD6 Traes_5BL_7882E59DA Traes_2DS_6770B533E Traes_7BS_26DCE2857 TRAES3BF038300100CFD_g Traes_2AS_8228ECD84 Traes_2BL_F442E87DD EPlTAEG00000000544 Traes_6DL_C998EE8BE1 Traes_2BS_046E98640 Traes_7AS_9E64AEFF8 Traes_2BL_4157B2613 Traes_5AS_F882F5C3A Traes_7DS_1690B1EC2
TRAES3BF099700010CFD_g Traes_2BS_0AE7A9CC21 Traes_2BL_31D4D0A2C Traes_2DL_47E007976 Traes_4DL_40CD55641 TRAES3BF077700030CFD_g Traes_6AS_8D9AD5A37 Traes_5DL_ED4C1019A Traes_7AS_07B4F6D56 Traes_1BL_432BBE427 Traes_2BL_9BCD16B29 Traes_7AL_2585DE9FB Traes_1AS_E83292840 Traes_4DL_122193BA9 Traes_2AL_BDB97A5BA Traes_2BL_55117179B Traes_5DL_E0E9376BF Traes_2AL_81CAF6C30 Traes_1BL_4072331B5 Traes_3B_3B8F2A117 Traes_6AS_4281B9AFC Traes_5DL_0B101612E EPlTAEG00000000980 Traes_1DL_48CC7D8E0 Traes_5DS_51E88399A
Traes_2DL_D5A9FAA5F Traes_4BL_95197062C Traes_4DS_99508C00B Traes_2DS_3AB99E493 Traes_7DL_976FAF094 Traes_2DS_FBC3144B1 Traes_4DS_8DA279F0E Traes_5BL_4BFE76791 Traes_6DL_D582C5427 Traes_7DS_6AC35CE30 Traes_3DL_BCAF83D64 Traes_5DS_474E95D8B Traes_5AS_1A09DA82F Traes_6DS_AFF268B3B Traes_6AS_D7528CBFE Traes_6DL_6AEB2A3DF TRAES3BF090100090CFD_g Traes_2BS_FEBB2BA1A Traes_6AS_37D27137E TRAES3BF068900060CFD_g Traes_7BL_91E996D71 Traes_2BL_D8A704DEC Traes_5AL_427F7CFF5 Traes_7BL_316B6BB42 Traes_4AL_91F5B5ECE
Traes_4DL_67AFD232E Traes_5DS_19425E3EE Traes_2BL_1CB58DAF4 Traes_5BS_CC14326461 EPlTAEG00000007062 Traes_7BS_09B890DD6 Traes_1DL_944C8D478 Traes_6AL_141339B48 TRAES3BF026000030CFD_g TRAES3BF091400050CFD_g Traes_2AL_DB59393CD Traes_4AS_8CB8638D5 Traes_5DS_D1E8EB1A3 EPlTAEG00000000748 Traes_2DL_E6CD5A5D0 Traes_1AS_73C2E93D4 Traes_6AS_84C92FCA6 Traes_2AS_51F993EB3 Traes_1DS_A0312C264 Traes_1BL_B7318A659 Traes_4BL_6AD875D11 EPlTAEG00000006076 Traes_7BS_EBDC84534 Traes_1AL_018165ED5 Traes_7AS_2C3223D9D
Traes_5BL_BB99746DD TRAES3BF057400030CFD_g Traes_2BS_F44F5478A Traes_5BL_7E69810D5 Traes_2AS_87EF37490 TRAES3BF265700010CFD_g Traes_7DS_E2E326A44 Traes_5DL_7E789B13F Traes_1DL_2997D073B Traes_6BS_736D95F6C1 Traes_7AL_0079B785F Traes_2AS_506D953C1 Traes_2DS_C04BCAAE5 Traes_5AL_3374CC92B Traes_1AL_F33489A57 Traes_7AS_2753F0FDD Traes_6BL_B182ED769 TRAES3BF030100130CFD_g Traes_5BL_5D0539D02 TRAES3BF071300080CFD_g Traes_2BS_136E5BE41 Traes_5DL_5D7C18DAB TRAES3BF002600060CFD_g Traes_1DL_A38F5B64A Traes_2BL_21BEB1963
Traes_4DS_030590E8C Traes_1AL_F45DFE925 Traes_7BL_930A901F7 Traes_4AL_F2093E4D3 Traes_1BS_3FADAD34F EPlTAEG00000006516 Traes_2BS_C57F6F3AD Traes_6BL_8AD551316 Traes_5DL_75912CDD6 Traes_1AL_2D33A18FA TRAES3BF113200050CFD_g TRAES3BF060200160CFD_g Traes_6AS_94B61ADF8 Traes_4BL_DC4681BD8 EPlTAEG00000005136 Traes_2DS_7B3742DAC1 Traes_3AL_0B798E361 Traes_4AL_87F6E077F Traes_7DL_F2FEE31D9 Traes_3B_6BA42EB65 Traes_2AL_0148EBBA0 Traes_6DL_2666413741 Traes_2BS_BDF775B04 Traes_6DL_5E7B1EA4D Traes_2AL_649FEA75C
TRAES3BF277700010CFD_g Traes_7BS_2BE9F1037 Traes_2DS_C5649C2DE Traes_7AL_AB20B80E5 Traes_1BL_FCD240170 Traes_5DS_314B86DEF Traes_4AL_F321E08EA TRAES3BF003200140CFD_g Traes_4BS_586BB4FEC Traes_5BL_BC39BD5B7 Traes_5BL_5FEF74B20 Traes_6BL_D672CC6CE Traes_5BL_28CCE5325 Traes_4AL_C6DEABC36 TRAES3BF104900090CFD_g Traes_4BL_DD7569D22 Traes_4DL_C9976C296 Traes_3DS_4D8151717 Traes_4AL_0021A0CA6 Traes_4DS_C3EBE1CBB Traes_2BL_D41CE8F86 Traes_1AL_B6F7929B2 TRAES3BF201400030CFD_g Traes_7DL_D810BBA8B Traes_5DL_16E4E263A
Traes_5BS_98C73F5CA Traes_3B_FACAC1A32 Traes_2AS_D0C21ADB5 Traes_1DL_3FC530016 TRAES3BF110600040CFD_g Traes_1AL_ADC801BEB Traes_2AS_2B7B29C05 Traes_2BL_1C4779B4D Traes_6DL_3CF5E0410 Traes_4DS_A903AA984 Traes_5DL_994FBD7D2 TRAES3BF069100010CFD_g Traes_7AS_AAB8ACBF5 Traes_3B_1396EA938 Traes_7DL_88A68490B Traes_4DL_E3C36ADCB Traes_7DS_EEB7F909A Traes_5DL_CA6205A6B Traes_6AL_91CBF9753 Traes_4DS_08BF9A0BF Traes_6DL_BEDFBC80F Traes_2BL_0CCE42A38 Traes_3B_90B765701 TRAES3BF001200050CFD_g Traes_6BS_714439F7F
Traes_5AL_E3C8F64F5 Traes_4AS_DFF6F3779 Traes_4AL_C2DAF8C4F Traes_2DS_FF6F7DD4A Traes_1AL_387FCF604 Traes_4DL_A8AE227C0 Traes_1BS_B1B8D51BE Traes_5BL_6B3A76B8A Traes_3DS_53983530E Traes_2BS_FB3F5E589 Traes_3AL_180BA5947 TRAES3BF091000070CFD_g Traes_2AL_449464798 Traes_2BS_2530470BF EPlTAEG00000003158 Traes_1BL_D20749C1D Traes_3AL_91D4BCCD7 Traes_2BL_D4E0B8FE11 Traes_2BL_55007EC0A Traes_1DS_B54C96ECC Traes_4DS_BD5E598C4 TRAES3BF012500020CFD_g Traes_7DS_BBD6C737C Traes_6AS_ADCD6AB01 Traes_2AL_8FAB8A695
Traes_4AL_99FE3F457 Traes_7DL_21F5D4A77 Traes_5BL_3AC8B8F76 Traes_3B_990298FF5 Traes_1DS_733238CBB Traes_2BS_01B85B617 TRAES3BF058200050CFD_g TRAES3BF046600020CFD_TG Traes_5DL_20FF8C565 TRAES3BF065700010CFD_g Traes_2DS_4925395EC Traes_1BL_8F7625A75 Traes_6AL_F290776E4 Traes_4DS_276818E4F Traes_5BL_914F9D378 Traes_5BL_034CDA80D Traes_7DS_564AFC281 Traes_5BL_25E91A46B Traes_3B_7CB7CF2F4 Traes_7BS_23C12D407 Traes_4AL_80FA5B873 Traes_4DL_08575C185 Traes_7DL_27B8097A7 Traes_5DS_D4C7741DA Traes_1AL_1CB3A83EE
Traes_6DS_B8F70E63B Traes_3DS_1E1F5A22E Traes_4AL_D3DC00F7F Traes_5AL_D03E7F2F7 TRAES3BF002600070CFD_g Traes_5DS_D8B7D2198 Traes_5DL_426297FC7 Traes_1DL_BDFCAAEC6 Traes_2AS_C4D4763D6 Traes_4AL_7314A1861 EPlTAEG00000000682 Traes_2DS_3C41744A7 Traes_1DS_D2817D6A3 Traes_2BS_EB80B2584 Traes_2AL_3FB37A3E7 Traes_2BL_7DC36F5EB Traes_4BS_AAFB56987 Traes_7DL_88C5DE3C4 Traes_7AL_260863895 Traes_7BS_5FED8CD061 Traes_4AL_8A16D0A1E Traes_5BS_CA56C0501 Traes_7DS_9ACB673AD Traes_2DS_896F9F33B EPlTAEG00000002351
Traes_7BS_984D5C4A3 Traes_7AL_7D2ACC986 Traes_1BL_96C6A1112 Traes_2DL_BC7793987 Traes_5DS_32A6162BC Traes_1DS_E2E6BBF22 Traes_2AL_910204334 Traes_2DL_7CD7D75EE Traes_2DS_6C34B489A Traes_2DL_9F8AC7245 Traes_2BS_1AACEAB55 Traes_1BS_544D2707F TRAES3BF010400360CFD_g Traes_2DS_34D77603B Traes_7DL_5F02ABE68 Traes_5BL_D6603D993 Traes_2BL_27FB0A099 Traes_6DL_518F5BCCC Traes_5DS_36DBBAD1C Traes_5DS_2D7CED3191 Traes_5DS_D0C011692 Traes_6BS_C372A822F Traes_4BL_760143D11 Traes_1DS_0E294C477 Traes_4AS_B1A3B4662
Traes_4DS_B6DBAD859 Traes_1BS_5CB076FEF Traes_6BS_6BED3CB2C Traes_5AS_68FB50ED1 Traes_2AS_51739A52D Traes_5DS_D90F8549E Traes_1AL_46F40DCDD Traes_6AL_E6DAE246D Traes_5BL_12DDAD398 Traes_2AL_C4758D6A6 TRAES3BF088600070CFD_g EPlTAEG00000007861 Traes_6BS_31A689F66 Traes_7AL_E739C0A1A Traes_2BS_F6A5E8996 Traes_1AL_41717830F Traes_1AL_F2E148E42 TRAES3BF003100020CFD_g Traes_4DL_40A02DCA5 TRAES3BF053100010CFD_g Traes_1BL_00C1F1BB4 Traes_4BL_D0B7B175D Traes_1AL_05D852847 Traes_2BL_C56E426AC Traes_2DL_798C8CCB3
Traes_5BL_1D5232649 Traes_6DL_41E77A3BA Traes_4BL_2CD045152 Traes_4BL_111461502 Traes_7AS_4386E1623 Traes_5BS_83CDABBCF Traes_5BL_5D43B8D06 Traes_6AL_5CA91A86E Traes_5DL_D62C30008 EPlTAEG00000006087 Traes_5DL_A86D8E03D Traes_6AL_9540BE70A EPlTAEG00000002226 TRAES3BF060400040CFD_g EPlTAEG00000006872 Traes_5AL_359783E81 TRAES3BF091500060CFD_g Traes_4BL_160018698 TRAES3BF005900030CFD_g Traes_6AS_59E93846E Traes_2DL_873EA2131 Traes_2BS_380EC4D1E Traes_1AL_88D49649D Traes_6BS_4A645EB4B Traes_1BS_1894C8FD3
Traes_7DL_B7D60090F Traes_2DS_729041482 Traes_4AS_5C12E744E Traes_3DS_88514D123 Traes_5DL_F6C0F4E7B Traes_1AL_D39C4F23A Traes_1BL_EE6E6B808 Traes_7DS_BE450AFCF TRAES3BF118700010CFD_g TRAES3BF077100030CFD_g Traes_4AL_2126BB3BD TRAES3BF027200060CFD_g TRAES3BF078000050CFD_g Traes_4BS_D159CAB31 EPlTAEG00000007596 Traes_6DL_35440CF53 Traes_1AS_93F262E7F Traes_1DL_293FC1196 TRAES3BF061500070CFD_g Traes_6AL_6AA673AB6 Traes_4BS_56EF3CDBD Traes_1AS_306BB8CFE Traes_6AS_36EAEADDD Traes_5AL_9789C9D42 Traes_5AL_9BB3D36D2
Traes_3B_FBF298A76 Traes_1AS_A6C4844CD Traes_4BS_05D2F0613 Traes_1DL_8C6B737E9 Traes_7DS_19B90A95F Traes_2BL_89712DE2D Traes_2DL_2EBBD6161 Traes_6AS_0A4ECA583 Traes_6AL_8B1EA1513 Traes_2AL_9B175F3DA Traes_2DS_31BE2FE90 Traes_5DL_67A38E9B7 Traes_2BS_6D35E50A2 Traes_6DS_F0FC6A475 EPlTAEG00000003931 EPlTAEG00000001685 Traes_7DL_0D9D56EC9 TRAES3BF064500070CFD_g Traes_1DS_B5F884A16 Traes_2BL_9FEE99FDE EPlTAEG00000009228 Traes_6DL_9853FE3E5 Traes_5BS_5F964C9F1 Traes_4BL_4628B00BD TRAES3BF137200030CFD_g
Traes_6AS_F061F607E Traes_1AL_1A2794682 TRAES3BF081300130CFD_g Traes_1DL_5F2B1C36A Traes_6BL_EF428EFF2 EPlTAEG00000004816 Traes_1AS_FF874F72D EPlTAEG00000001104 Traes_1AL_9CF44F05F Traes_3AL_FE735DFE9 Traes_2AL_667EB02B9 Traes_7DL_B611EFE95 Traes_1AL_8F917ED50 Traes_5BS_E63B64042 Traes_2AL_3FFBC7FF5 Traes_7AL_4A518CDE1 Traes_6AS_DAF6516B9 Traes_5BS_5453D6DBD Traes_6DS_F27ABC4B6 TRAES3BF058100030CFD_g Traes_6BL_76B8C9382 Traes_3B_BB066B761 Traes_1DS_F70AAB507 Traes_5BL_D2E15A722 Traes_2DS_1CB2B9B9E
Traes_5DL_03E3F9C28 Traes_2BL_621DAFE84 EPlTAEG00000008820 Traes_4BL_19F19CCC0 Traes_2BL_F22336B90 EPlTAEG00000002404 Traes_1BL_4BCD4566B EPlTAEG00000002523 Traes_4BL_31B72C99A TRAES3BF092100080CFD_g TRAES3BF063200050CFD_g TRAES3BF057400020CFD_g Traes_5BS_602200716 Traes_6DS_6115C576B Traes_6BL_492EA40C0 Traes_5BL_7C3E4FB65 TRAES3BF094000060CFD_g Traes_7DS_2A45679F9 Traes_2BL_0A67EDAC4 Traes_7AL_AA28D70BF TRAES3BF016800060CFD_g
